Organism: Sandaracinobacteroides saxicola M6, genome GCF_014117445.1 (Alphaproteobacteria); 7 of 12 orthologous groups of one pathway present.

- ribA, GTP cyclohydrolase II (COG0807; EC 3.5.4.25): H3309_RS03175 (WP_182297340.1, 427 aa), H3309_RS09515 (WP_243453676.1, 341 aa)
- RibD1, Diaminohydroxyphosphoribosylaminopyrimidine deaminase (COG0117; EC 3.5.4.26): H3309_RS13270 (WP_182295159.1, 318 aa)
- RibD2, 5-amino-6-(5-phosphoribosylamino)uracil reductase (COG1985; EC 1.1.1.193): H3309_RS13270 (WP_182295159.1, 318 aa)
- RibB, 3,4-dihydroxy-2-butanone 4-phosphate synthase (COG0108; EC 4.1.99.12): H3309_RS03175 (WP_182297340.1, 427 aa)
- RibE, 6,7-dimethyl-8-ribityllumazine synthase (COG0054; EC 2.5.1.78): H3309_RS03180 (WP_182298458.1, 140 aa)
- RibC, Riboflavin synthase (COG0307; EC 2.5.1.9): H3309_RS13275 (WP_182295160.1, 203 aa)
- RibF1, FAD synthase (COG0196; EC 2.7.7.2): H3309_RS10710 (WP_182294710.1, 305 aa)
Not found in this genome: gch3 (COG2429), ArfB (COG1402), RibCA (COG1731), RifK (COG1339), RibL (COG0615)

Pathway or system: Riboflavin/FAD biosynthesis.
